# bpi
Organism: Xenopus tropicalis

Receptors in cell-cell communication lists:
- gpc4: listed by ConnectomeDB2025; inferred from the human pair; PMID 18055828